# Chromatin organisation > DNA methylation > RNA-independent DNA methylation > ASI1-AIPP1-EDM2 chromatin silencing regulator complex > component AIPP1/EDM3

Organism: Triticum dicoccoides
Source: MapMan bin assignment (PLAZA 5.0)

Genes assigned to this bin (8):
LOC119287026, LOC119294692, LOC119318647, LOC119355174, LOC119364303, LOC119366567, TRIDC2AG080820, TRIDC6BG071080

Identifier: 12.5.2.5.2
Parent bin: Chromatin organisation > DNA methylation > RNA-independent DNA methylation > ASI1-AIPP1-EDM2 chromatin silencing regulator complex
